EMBL GEMs Desulfurispora thermophila DSM 16022: Wood Ljungadhl Pathway
Organism: Desulfurispora thermophila DSM 16022
4 reactions and 13 genes.
The model file names no subsystems; reactions are grouped by the subsystem or pathway that their identifiers have in BiGG, VMH, KEGG or MetaCyc, so a group may be only a fragment of its pathway.

1. CODH/Acetyl-CoA synthase (Wood-Ljundahl)
   CO2 + CoA + H+ + Ferredoxin (reduced form 4:2) + Methylcorrinoid iron sulfur protein → Acetyl-CoA + H2O + Ferredoxin (oxidized form 4:2) + Corrinoid Iron sulfur protein  (cytosol)
   Genes: WP_018084242.1 and WP_018085948.1 and WP_018085949.1 and WP_018085950.1 and WP_018085951.1 and WP_018086203.1 and WP_018087006.1 and WP_026176752.1

2. Methyltetrahydrofolate:corrinoid/iron-sulfur protein methyltransferase (MeTr)
   5-Methyltetrahydrofolate + Corrinoid Iron sulfur protein ⇌ 5,6,7,8-Tetrahydrofolate + Methylcorrinoid iron sulfur protein  (cytosol)
   Genes: WP_018085947.1

3. 5,10-methylenetetrahydrofolate reductase (Ferredoxin) Electron bifurcating
   H+ + 5,10-Methylenetetrahydrofolate + 2 NADH + Ferredoxin (oxidized form 4:2) ⇌ 5-Methyltetrahydrofolate + 2 NAD+ + Ferredoxin (reduced form 4:2)  (cytosol)
   Genes: WP_018085937.1 and WP_026176850.1

4. Formate Dehydrogenase(Ferredoxin dependent)
   CO2 + H+ + Ferredoxin (reduced form 4:2) → Formate + Ferredoxin (oxidized form 4:2)  (cytosol)
   Genes: WP_018086589.1 or WP_083906020.1

Genes: WP_018084242.1, WP_018085948.1, WP_018085949.1, WP_018085950.1, WP_018085951.1, WP_018086203.1, WP_018087006.1, WP_026176752.1, WP_018086589.1, WP_083906020.1, WP_018085947.1, WP_018085937.1, WP_026176850.1